Organism: Mycobacterium kyorinense. Proteins placed by automatic annotation (unreviewed entries).

Sub-pathway: carbamoyl phosphate from L-arginine
Step 1 of 2: arginine deiminase (EC 3.5.3.6). Genes: arcA (AWC14_05845, A0A1X1XVR1)
  L-arginine + H2O = L-citrulline + NH4(+) [RHEA:19597]

Pathway: L-arginine degradation via ADI pathway (amino-acid degradation) in Mycobacterium kyorinense.
